A KEGG organism pathway
Organism: Arsenophonus nasoniae (Prokaryotes > Bacteria > Enterobacteria > Arsenophonus)
Genes are placed on KEGG's reference pathway by orthology. The organism may not use every step.

Interactions and regulation (reference wiring, genes placed by orthology)
  Key: -> activation, -| inhibition, => induced expression, =| repressed expression, --- binding, -+- dissociation, ..> indirect effect, -/- lost interaction, ... state change.
  ptsI -> ptsH (phosphorylation)
  ptsH -> crr; ptsG; the complex of treB_1 + crr; the complex of murP + crr; the complex of manZ_1 + manY + manX_1; the complex of sorB + manZ_2 + agaC + manX_2; manX_2; the complex of ulaA + ulaC + ulaB (phosphorylation)
  crr is linked to D-Glucose 6-phosphate (relation type not given)
  The complex of manZ_1 + manY + manX_1 is linked to D-Mannose 6-phosphate (relation type not given)
  ptsG is linked to N-Acetyl-D-glucosamine 6-phosphate (relation type not given)
  crr is linked to Maltose 6'-phosphate/D-Glucose 6-phosphate (relation type not given)
  crr is linked to Arbutin 6-phosphate/Salicin 6-phosphate/6-Phospho-beta-D-glucosyl-(1,4)-D-glucose (relation type not given)
  manX_2 is linked to D-Galactosamine 6-phosphate (relation type not given)
  The complex of sorB + manZ_2 + agaC + manX_2 is linked to N-Acetyl-D-galactosamine 6-phosphate (relation type not given)
  The complex of murP + crr is linked to N-Acetylmuramic acid 6-phosphate (relation type not given)
  The complex of treB_1 + crr is linked to alpha,alpha'-Trehalose 6-phosphate (relation type not given)
  The complex of ulaA + ulaC + ulaB is linked to L-Ascorbate 6-phosphate (relation type not given)
  ptsI -> fruB/ptsH (phosphorylation)
  fruB/ptsH -> fruA (phosphorylation)
  D-Glucose is linked to crr (relation type not given)
  D-Mannose is linked to the complex of manZ_1 + manY + manX_1 (relation type not given)
  lacC is linked to beta-D-Fructose 1,6-bisphosphate (relation type not given)
  N-Acetyl-D-glucosamine is linked to ptsG (relation type not given)
  Maltose/D-Glucose is linked to crr (relation type not given)
  Arbutin/Salicin/Cellobiose is linked to crr (relation type not given)
  N-Acetyl-D-galactosamine is linked to the complex of sorB + manZ_2 + agaC + manX_2 (relation type not given)
  D-Galactosamine is linked to manX_2 (relation type not given)
  Nitrogen is linked to ptsN (relation type not given)
  ptsO -> ptsN (phosphorylation)
  alpha,alpha-Trehalose is linked to the complex of treB_1 + crr (relation type not given)
  N-Acetylmuramate is linked to the complex of murP + crr (relation type not given)
  Ascorbate is linked to the complex of ulaA + ulaC + ulaB (relation type not given)

Genes
  ptsI (ArsFIN_29190): Phosphoenolpyruvate-protein phosphotransferase [K08483; EC 2.7.3.9]
  ptsH (ArsFIN_29180): Phosphocarrier protein HPr [K02784]
  crr (ArsFIN_29200): Glucose-specific phosphotransferase enzyme IIA component [K02777; EC 2.7.1.-]
  ptsG (ArsFIN_11190): PTS system glucose-specific EIICBA component [K02804; EC 2.7.1.193]
  treB_1 (ArsFIN_38800): PTS system trehalose-specific EIIBC component [K02819; EC 2.7.1.201]
  murP (ArsFIN_41810): PTS system N-acetylmuramic acid-specific EIIBC component [K11192; EC 2.7.1.192]
  manX_1 (ArsFIN_16620): PTS system mannose-specific EIIAB component [K02794; EC 2.7.1.191]
  manY (ArsFIN_16610): Mannose permease IIC component [K02795]
  manZ_1 (ArsFIN_16600): Mannose permease IID component [K02796]
  manX_2 (ArsFIN_31350): PTS system mannose-specific EIIAB component [K02744; EC 2.7.1.-]
  sorB (ArsFIN_31290): Sorbose-specific phosphotransferase enzyme IIB component [K02745; EC 2.7.1.-]
  agaC (ArsFIN_31300): N-acetylgalactosamine permease IIC component 1 [K02746]
  manZ_2 (ArsFIN_31340): Mannose permease IID component [K02747]
  ulaC (ArsFIN_48520): Ascorbate-specific phosphotransferase enzyme IIA component [K02821; EC 2.7.1.194]
  ulaB (ArsFIN_48530): Ascorbate-specific phosphotransferase enzyme IIB component [K02822; EC 2.7.1.194]
  ulaA (ArsFIN_48550): Ascorbate-specific permease IIC component UlaA [K03475]
  fruB (ArsFIN_05040): Multiphosphoryl transfer protein [K11183; EC 2.7.1.202]
  fruA (ArsFIN_05020): PTS system fructose-specific EIIBC component [K02770; EC 2.7.1.202]
  lacC (ArsFIN_05030): Tagatose-6-phosphate kinase [K00882; EC 2.7.1.56]
  ptsO (ArsFIN_39390): Phosphocarrier protein NPr [K08485]
  ptsN (ArsFIN_39370): Nitrogen regulatory protein [K02806; EC 2.7.1.-]

This pathway is Phosphotransferase system (PTS) - Arsenophonus nasoniae.
KEGG pathway ans02060
Class: Environmental Information Processing > Membrane transport

The phosphoenolpyruvate (PEP)-dependent phosphotransferase system (PTS) is a major mechanism used by bacteria for uptake of carbohydrates, particularly hexoses, hexitols, and disaccharides, where the source of energy is from PEP. The PTS consists of two general components, enzyme I (EI) and histidine phosphocarrier protein (HPr), and of membrane-bound sugar specific permeases (enzymes II). Each enzyme II (EII) complex consists of one or two hydrophobic integral membrane domains (domains C and D) and two hydrophilic domains (domains A and B). EII complexes may exist as distinct proteins or as a single multidomain protein. The PTS catalyzes the uptake of carbohydrates and their conversion into their respective phosphoesters during transport. There are four successive phosphoryl transfers in the PTS. Initial autophosphorylation of EI, using PEP as a substrate, is followed by transfer of the phosphoryl group from EI to HPr. EIIA catalyzes the self-phosphoryl transfer from HPr after which the phosphoryl group is transferred to histidine or cysteine residues of EIIB. The sugar is transported through the membrane-bound EIIC and is phosphorylated by the appropriate sugar-specific EIIB.
